# Steroid biosynthesis - Trichoplax adhaerens (placozoan)
KEGG pathway tad00100
Organism: Trichoplax adhaerens (placozoan) (Eukaryotes > Animals > other Eumetazoa > Placozoans)
Derived from the reference map by orthology, which does not show that the pathway is active here.
Class: Metabolism > Lipid metabolism

[Cholesterol biosynthesis, FPP => cholesterol (module M00101, partly present)]
1. trans,trans-Farnesyl diphosphate => Presqualene diphosphate. 2 trans,trans-Farnesyl diphosphate <=> Diphosphate + Presqualene diphosphate (R00702, EC 2.5.1.21). Catalysed by farnesyl-diphosphate farnesyltransferase: TRIADDRAFT_27912.
2. Presqualene diphosphate => Squalene. Presqualene diphosphate + NADPH + H+ <=> Diphosphate + Squalene + NADP+ (R02872, EC 2.5.1.21). Catalysed by farnesyl-diphosphate farnesyltransferase: TRIADDRAFT_27912.
3. Squalene => (S)-2,3-Epoxysqualene. Squalene + Oxygen + [Reduced NADPH---hemoprotein reductase] <=> (S)-2,3-Epoxysqualene + [Oxidized NADPH---hemoprotein reductase] + H2O (R02874, EC 1.14.14.17). Catalysed by squalene monooxygenase: TRIADDRAFT_63342.
4. (S)-2,3-Epoxysqualene => Lanosterol. Reaction R03199. No gene is listed for this step.
5. Lanosterol => 4,4-Dimethyl-5alpha-cholesta-8,14,24-trien-3beta-ol. Lanosterol + 3 [Reduced NADPH---hemoprotein reductase] + 3 Oxygen <=> 4,4-Dimethyl-5alpha-cholesta-8,14,24-trien-3beta-ol + Formate + 3 [Oxidized NADPH---hemoprotein reductase] + 4 H2O (R05640, EC 1.14.14.154). Catalysed by sterol 14alpha-demethylase: TRIADDRAFT_22633, TRIADDRAFT_22681.
6. 4,4-Dimethyl-5alpha-cholesta-8,14,24-trien-3beta-ol => 14-Demethyllanosterol. 14-Demethyllanosterol + NADP+ <=> 4,4-Dimethyl-5alpha-cholesta-8,14,24-trien-3beta-ol + NADPH + H+ (R05639, EC 1.3.1.70). Catalysed by Delta14-sterol reductase (lamin-B receptor): TRIADDRAFT_32223, TRIADDRAFT_32264.
7. 14-Demethyllanosterol => 4alpha-Methylzymosterol-4-carboxylate. 14-Demethyllanosterol + 6 Ferrocytochrome b5 + 3 Oxygen + 6 H+ <=> 4alpha-Methylzymosterol-4-carboxylate + 6 Ferricytochrome b5 + 4 H2O (R07509, EC 1.14.18.9). Catalysed by methylsterol monooxygenase: TRIADDRAFT_53886.
8. 4alpha-Methylzymosterol-4-carboxylate => 3-Keto-4-methylzymosterol. 4alpha-Methylzymosterol-4-carboxylate + NADP+ <=> 3-Keto-4-methylzymosterol + NADPH + H+ + CO2 (R07494, EC 1.1.1.170). Catalysed by sterol-4alpha-carboxylate 3-dehydrogenase (decarboxylating): TRIADDRAFT_56172.
9. 3-Keto-4-methylzymosterol => 4alpha-Methylzymosterol. 3-Keto-4-methylzymosterol + NADPH + H+ <=> 4alpha-Methylzymosterol + NADP+ (R07495, EC 1.1.1.270). Catalysed by 17beta-estradiol 17-dehydrogenase / 3beta-hydroxysteroid 3-dehydrogenase: TRIADDRAFT_53215.
10. 4alpha-Methylzymosterol => 4alpha-Carboxy-5alpha-cholesta-8,24-dien-3beta-ol. 4alpha-Methylzymosterol + 6 Ferrocytochrome b5 + 3 Oxygen + 6 H+ <=> 4alpha-Carboxy-5alpha-cholesta-8,24-dien-3beta-ol + 6 Ferricytochrome b5 + 4 H2O (R12403, EC 1.14.18.9). Catalysed by methylsterol monooxygenase: TRIADDRAFT_53886.
11. 4alpha-Carboxy-5alpha-cholesta-8,24-dien-3beta-ol => Zymosterone. 4alpha-Carboxy-5alpha-cholesta-8,24-dien-3beta-ol + NADP+ <=> Zymosterone + NADPH + H+ + CO2 (R12404, EC 1.1.1.170). Catalysed by sterol-4alpha-carboxylate 3-dehydrogenase (decarboxylating): TRIADDRAFT_56172.
12. Zymosterone => Zymosterol. Zymosterone + NADPH + H+ <=> Zymosterol + NADP+ (R12405, EC 1.1.1.270). Catalysed by 17beta-estradiol 17-dehydrogenase / 3beta-hydroxysteroid 3-dehydrogenase: TRIADDRAFT_53215.
13. Zymosterol <=> 5alpha-Cholest-8-en-3beta-ol. Zymosterol + NADPH + H+ <=> 5alpha-Cholest-8-en-3beta-ol + NADP+ (R07498, EC 1.3.1.72). Catalysed by Delta24-sterol reductase: TRIADDRAFT_50623.
14. 5alpha-Cholest-8-en-3beta-ol => Lathosterol. Lathosterol <=> 5alpha-Cholest-8-en-3beta-ol (R03353, EC 5.3.3.5). Catalysed by cholestenol Delta-isomerase: TRIADDRAFT_23897.
15. Lathosterol => 7-Dehydrocholesterol. Lathosterol + 2 Ferrocytochrome b5 + Oxygen + 2 H+ <=> 7-Dehydrocholesterol + 2 Ferricytochrome b5 + 2 H2O (R07215, EC 1.14.19.20). Catalysed by Delta7-sterol 5-desaturase: TRIADDRAFT_18639.
16. 7-Dehydrocholesterol => Cholesterol. Reaction R01451 or R01456. No gene is listed for this step.

[Further reactions]
- Obtusifoliol => 4alpha-Methyl-5alpha-ergosta-8,14,24(28)-trien-3beta-ol. Obtusifoliol + 3 [Reduced NADPH---hemoprotein reductase] + 3 Oxygen <=> 4alpha-Methyl-5alpha-ergosta-8,14,24(28)-trien-3beta-ol + Formate + 3 [Oxidized NADPH---hemoprotein reductase] + 4 H2O (R05731, EC 1.14.14.154). Catalysed by sterol 14alpha-demethylase: TRIADDRAFT_22633, TRIADDRAFT_22681.
- 4alpha-Methylfecosterol <=> 24-Methylenelophenol (R07484, EC 5.3.3.5). Catalysed by cholestenol Delta-isomerase: TRIADDRAFT_23897.
- Delta7-Avenasterol => 5-Dehydroavenasterol. Delta7-Avenasterol + 2 Ferrocytochrome b5 + Oxygen + 2 H+ <=> 5-Dehydroavenasterol + 2 Ferricytochrome b5 + 2 H2O (R07486, EC 1.14.19.20). Catalysed by Delta7-sterol 5-desaturase: TRIADDRAFT_18639.
- Isofucosterol => beta-Sitosterol. Isofucosterol + NADPH + H+ <=> beta-Sitosterol + NADP+ (R07488, EC 1.3.1.-). Catalysed by Delta24-sterol reductase: TRIADDRAFT_50623.
- Episterol => 5-Dehydroepisterol. Episterol + 2 Ferrocytochrome b5 + Oxygen + 2 H+ <=> 5-Dehydroepisterol + 2 Ferricytochrome b5 + 2 H2O (R07491, EC 1.14.19.20). Catalysed by Delta7-sterol 5-desaturase: TRIADDRAFT_18639.
- 24-Methylenecholesterol => Campesterol. 24-Methylenecholesterol + NADPH + H+ <=> Campesterol + NADP+ (R07493, EC 1.3.1.-). Catalysed by Delta24-sterol reductase: TRIADDRAFT_50623.
- Episterol => 5,7,24(28)-Ergostatrienol. Episterol + 2 Ferrocytochrome b5 + Oxygen + 2 H+ <=> 5,7,24(28)-Ergostatrienol + 2 Ferricytochrome b5 + 2 H2O (R07505). Catalysed by Delta7-sterol 5-desaturase: TRIADDRAFT_18639.
- 24-Methylenecholesterol => 24-epi-Campesterol. 24-Methylenecholesterol + NADPH + H+ <=> 24-epi-Campesterol + NADP+ (R11096, EC 1.3.1.-). Catalysed by Delta24-sterol reductase: TRIADDRAFT_50623.
- Lanosterol <=> 24,25-Dihydrolanosterol. Lanosterol + NADPH + H+ <=> 24,25-Dihydrolanosterol + NADP+ (R03689, EC 1.3.1.72). Catalysed by Delta24-sterol reductase: TRIADDRAFT_50623.
- Lanosterol => 4,4-Dimethyl-5alpha-cholesta-8,14,24-trien-3beta-ol. Lanosterol + 6 Reduced ferredoxin + 6 H+ + 3 Oxygen <=> 4,4-Dimethyl-5alpha-cholesta-8,14,24-trien-3beta-ol + Formate + 6 Oxidized ferredoxin + 4 H2O (R12323, EC 1.14.15.36). Catalysed by sterol 14alpha-demethylase: TRIADDRAFT_22633, TRIADDRAFT_22681.
- 14-Demethyllanosterol <=> 4,4-Dimethyl-5alpha-cholesta-8-en-3beta-ol. 14-Demethyllanosterol + NADPH + H+ <=> 4,4-Dimethyl-5alpha-cholesta-8-en-3beta-ol + NADP+ (R07499, EC 1.3.1.72). Catalysed by Delta24-sterol reductase: TRIADDRAFT_50623.
- Zymosterol <=> 5alpha-Cholesta-7,24-dien-3beta-ol (R04804, EC 5.3.3.5). Catalysed by cholestenol Delta-isomerase: TRIADDRAFT_23897.
- 7-Dehydrodesmosterol <=> 7-Dehydrocholesterol. 7-Dehydrodesmosterol + NADPH + H+ <=> 7-Dehydrocholesterol + NADP+ (R07507, EC 1.3.1.72). Catalysed by Delta24-sterol reductase: TRIADDRAFT_50623.
- Lathosterol <=> 5alpha-Cholesta-7,24-dien-3beta-ol. Lathosterol + NADP+ <=> 5alpha-Cholesta-7,24-dien-3beta-ol + NADPH + H+ (R05703, EC 1.3.1.72). Catalysed by Delta24-sterol reductase: TRIADDRAFT_50623.
- Cholesterol <=> Desmosterol. Cholesterol + NADP+ <=> Desmosterol + H+ + NADPH (R01457, EC 1.3.1.72). Catalysed by Delta24-sterol reductase: TRIADDRAFT_50623.
- Cholesterol <=> Cholesterol ester. Acyl-CoA + Cholesterol <=> CoA + Cholesterol ester (R01461, EC 2.3.1.26). Catalysed by sterol O-acyltransferase: TRIADDRAFT_22890.
- Cholesterol ester => Cholesterol. Cholesterol ester + H2O <=> Cholesterol + Fatty acid (R01462, EC 3.1.1.13). Catalysed by lysosomal acid lipase/cholesteryl ester hydrolase: TRIADDRAFT_54597.
